Riboflavin metabolism - Ruficoccus sp. ZRK36
KEGG pathway rufi00740
Organism: Ruficoccus sp. ZRK36 (Prokaryotes > Bacteria > Verrucomicrobiota > Ruficoccus)
Genes are placed on KEGG's reference pathway by orthology. The organism may not use every step.
Only part of this genome's gene assignments is listed here.
Class: Metabolism > Metabolism of cofactors and vitamins

[Reactions]
  GTP => 2,5-Diamino-6-(5-phospho-D-ribosylamino)pyrimidin-4(3H)-one. GTP + 4 H2O <=> Formate + 2,5-Diamino-6-(5-phospho-D-ribosylamino)pyrimidin-4(3H)-one + 2 Orthophosphate (R00425, EC 3.5.4.25). Catalysed by 3,4-dihydroxy 2-butanone 4-phosphate synthase / GTP cyclohydrolase II: ribB (K0V07_02915).
  2,5-Diamino-6-(5-phospho-D-ribosylamino)pyrimidin-4(3H)-one => 5-Amino-6-(5'-phosphoribosylamino)uracil. 2,5-Diamino-6-(5-phospho-D-ribosylamino)pyrimidin-4(3H)-one + H2O <=> 5-Amino-6-(5'-phosphoribosylamino)uracil + Ammonia (R03459, EC 3.5.4.26). Catalysed by diaminohydroxyphosphoribosylaminopyrimidine deaminase / 5-amino-6-(5-phosphoribosylamino)uracil reductase: ribD (K0V07_02690).
  5-Amino-6-(5'-phosphoribosylamino)uracil => 5-Amino-6-(5'-phospho-D-ribitylamino)uracil. 5-Amino-6-(5'-phospho-D-ribitylamino)uracil + NADP+ <=> 5-Amino-6-(5'-phosphoribosylamino)uracil + NADPH + H+ (R03458, EC 1.1.1.193). Catalysed by diaminohydroxyphosphoribosylaminopyrimidine deaminase / 5-amino-6-(5-phosphoribosylamino)uracil reductase: ribD.
  D-Ribulose 5-phosphate => L-3,4-Dihydroxybutan-2-one 4-phosphate. D-Ribulose 5-phosphate <=> L-3,4-Dihydroxybutan-2-one 4-phosphate + Formate (R07281, EC 4.1.99.12). Catalysed by 3,4-dihydroxy 2-butanone 4-phosphate synthase / GTP cyclohydrolase II: ribB.
  5-Amino-6-(1-D-ribitylamino)uracil + L-3,4-Dihydroxybutan-2-one 4-phosphate => 6,7-Dimethyl-8-(D-ribityl)lumazine. 5-Amino-6-(1-D-ribitylamino)uracil + L-3,4-Dihydroxybutan-2-one 4-phosphate <=> 6,7-Dimethyl-8-(D-ribityl)lumazine + 2 H2O + Orthophosphate (R04457, EC 2.5.1.78). Catalysed by 6,7-dimethyl-8-ribityllumazine synthase: ribH (K0V07_02910).
  Riboflavin => FMN. ATP + Riboflavin <=> ADP + FMN (R00549, EC 2.7.1.26). Catalysed by riboflavin kinase / FMN adenylyltransferase: ribF (K0V07_13670).
  FMN => FAD. ATP + FMN <=> Diphosphate + FAD (R00161, EC 2.7.7.2). Catalysed by riboflavin kinase / FMN adenylyltransferase: ribF.
